# heparin pharmacodynamics pathway

Organism: Canis lupus familiaris
Source: Rat Genome Database Pathway Ontology annotations
Evidence codes: ISO sequence orthology

The pathway of heparin-target interaction and of the biochemical or physiological responses to drug. Heparin is a naturally occurring anticoagulant that binds to and activates the thrombin inhibitor antithrombin III (AT). Genetic variations can cause differences in the response of the organism to the drug.

Genes annotated directly: ISO from SMPDB (21):
FGA, F12, F13A1, F10, COL1A1, PLAT, F8, F7, VKORC1, GGCX, FGG, F3, KLKB1, F9, F2, PLG, SERPINC1, FGB, F5, F11, F13B

Identifier: PW:0002329
Parent terms: is a heparin drug pathway
